Organism: Glycine max
Source: MapMan bin assignment (MapMan store resource 533)

Genes assigned to this bin (2):
- LOC100784579 (mitochondrial inner membrane protease ATP23)
- LOC100798754 (mitochondrial inner membrane protease ATP23)

MapMan bin: Protein modification > targeting peptide maturation > mitochondrion > preprotein processing peptidase (ATP23)
Identifier: 18.11.2.5
Parent bin: Protein modification > targeting peptide maturation > mitochondrion
